A KEGG organism pathway
Organism: Streptomyces viridosporus (Prokaryotes > Bacteria > Actinomycetota > Streptomyces)
Derived from the reference map by orthology, which does not show that the pathway is active here.

## Reactions
3-Oxo-OPC8-CoA => OPC6-CoA. OPC6-CoA + Acetyl-CoA <=> CoA + 3-Oxo-OPC8-CoA (R07891, EC 2.3.1.16). Catalysed by acetyl-CoA acyltransferase: CP969_29100, CP969_01280, CP969_07620.
3-Oxo-OPC6-CoA => OPC4-CoA. OPC4-CoA + Acetyl-CoA <=> CoA + 3-Oxo-OPC6-CoA (R07895, EC 2.3.1.16). Catalysed by acetyl-CoA acyltransferase: CP969_29100, CP969_01280, CP969_07620.
3-Oxo-OPC4-CoA => (+)-7-Isojasmonic acid CoA. (+)-7-Isojasmonic acid CoA + Acetyl-CoA <=> CoA + 3-Oxo-OPC4-CoA (R07899, EC 2.3.1.16). Catalysed by acetyl-CoA acyltransferase: CP969_29100, CP969_01280, CP969_07620.

Name of this pathway: alpha-Linolenic acid metabolism - Streptomyces viridosporus
KEGG pathway svd00592
Class: Metabolism > Lipid metabolism
